Fatty acid beta-oxidation in Leucobacter viscericola

Class: Lipid metabolism. Proteins placed by automatic annotation (unreviewed entries).

Member: 3-hydroxyacyl-CoA dehydrogenase (EC 1.1.1.35). Genes: G7068_01260 (A0A6G7XBQ0)
  a (3S)-3-hydroxyacyl-CoA + NAD(+) = a 3-oxoacyl-CoA + NADH + H(+) [RHEA:22432]
